Fatty acid oxidation in Stenotrophomonas rhizophila PCA13
Subsystem of AGORA2 Stenotrophomonas rhizophila PCA13, a genome-scale metabolic model of Stenotrophomonas rhizophila PCA13, version 2.01. It holds 12 reactions and 10 genes.

- Acetyl-CoA + Butanoyl-CoA ⇌ 3-Oxohexanoyl-CoA + CoA in the cytosol. acetyl-CoA C-acyltransferase (butanoyl-CoA) (r) (EC 2.3.1.16), encoded by (g.245260.CDS.2822 or g.245260.CDS.1241 or g.245260.CDS.3528) or (g.245260.CDS.2761 or g.245260.CDS.1241 or g.245260.CDS.3528 or g.245260.CDS.2822).
- Acetyl-CoA + Hexanoyl-CoA (n-C6:0CoA) ⇌ 3-Oxooctanoyl-CoA + CoA in the cytosol. acetyl-CoA C-acyltransferase (hexanoyl-CoA) (r) (EC 2.3.1.16), encoded by g.245260.CDS.1241 or g.245260.CDS.3528 or g.245260.CDS.2822.
- Acetyl-CoA + Octanoyl-CoA (n-C8:0CoA) ⇌ 3-Oxodecanoyl-CoA + CoA in the cytosol. acetyl-CoA C-acyltransferase (octanoyl-CoA) (r) (EC 2.3.1.16), encoded by g.245260.CDS.3528 or g.245260.CDS.1241 or g.245260.CDS.2822.
- Acetyl-CoA + Decanoyl-CoA (n-C10:0CoA) ⇌ 3-Oxododecanoyl-CoA + CoA in the cytosol. acetyl-CoA C-acyltransferase (decanoyl-CoA) (r) (EC 2.3.1.16), encoded by g.245260.CDS.3528 or g.245260.CDS.1241 or g.245260.CDS.2822.
- Acetyl-CoA + Dodecanoyl-CoA (n-C12:0CoA) ⇌ 3-Oxotetradecanoyl-CoA + CoA in the cytosol. acetyl-CoA C-acyltransferase (dodecanoyl-CoA) (r) (EC 2.3.1.16), encoded by g.245260.CDS.2822 or g.245260.CDS.3528 or g.245260.CDS.1241.
- Acetyl-CoA + Tetradecanoyl-CoA (n-C14:0CoA) ⇌ 3-oxopalmitoyl-CoA(4-) + CoA in the cytosol. acetyl-CoA C-acyltransferase (tetradecanoyl-CoA) (r) (EC 2.3.1.16), encoded by g.245260.CDS.2822 or g.245260.CDS.1241 or g.245260.CDS.3528.
- H2O + Octanoyl-ACP (n-C8:0ACP) → acyl carrier protein + H+ + octanoate (n-C8:0) in the cytosol. fatty-acyl-ACP hydrolase (EC 3.1.2.21), encoded by g.245260.CDS.933.
- acyl carrier protein + Acetyl-CoA ⇌ Acetyl-ACP + CoA in the cytosol. Acetyl Coenzyme A Acp Transacylase (EC 2.3.1.38), encoded by g.245260.CDS.3045 and (g.245260.CDS.3109 or g.245260.CDS.1179).
- acyl carrier protein + Malonyl-CoA ⇌ CoA + Malonyl-[acyl-carrier protein] in the cytosol. Malonyl Coenzyme A-Acp Transacylase (EC 2.3.1.85), encoded by g.245260.CDS.3734.
- H2O + Palmitoyl-CoA (n-C16:0CoA) → CoA + H+ + Hexadecanoate (n-C16:0) in the cytosol. fatty-acid-CoA thioesterase (hexadecanoate) (EC 3.1.2.2, 3.1.2.22), encoded by g.245260.CDS.2992.
- H2O + Stearoyl-CoA (n-C18:0CoA) → CoA + H+ + octadecanoate (n-C18:0) in the cytosol. fatty-acid-CoA thioesterase (octadecanoate) (EC 3.1.2.2), encoded by g.245260.CDS.2992.
- H2O + Octadecenoyl-CoA (n-C18:1CoA) → CoA + H+ + octadecenoate (n-C18:1) in the cytosol. fatty-acid-CoA thioesterase (octadecenoate), encoded by g.245260.CDS.2992.

Genes: g.245260.CDS.2822, g.245260.CDS.1241, g.245260.CDS.3528, g.245260.CDS.2761, g.245260.CDS.3045, g.245260.CDS.3109, g.245260.CDS.1179, g.245260.CDS.933, g.245260.CDS.2992, g.245260.CDS.3734